# Enzyme classification > EC_3 hydrolases > EC_3.4 hydrolase acting on peptide bond (peptidase)

Organism: Cucumis sativus L.
Source: MapMan bin assignment (PLAZA 5.0)

Genes assigned to this bin (18):
CsaV3_2G004510, CsaV3_2G025050, CsaV3_2G017300, CsaV3_4G003250, CsaV3_4G003230, CsaV3_4G003340, CsaV3_6G046010, CsaV3_6G043040, CsaV3_3G010960, CsaV3_3G010970, CsaV3_4G003330, CsaV3_1G035980, CsaV3_3G009110, CsaV3_2G005330, CsaV3_4G037050, CsaV3_2G013240, CsaV3_4G004140, CsaV3_3G010980

Identifier: 50.3.4
Parent bin: Enzyme classification > EC_3 hydrolases
